maltose degradation in Minicystis rosea
Subsystem of Minicystis-rosea (paromita98/RECONSTRUCTION-OF-GENOME-SCALE-METABOLIC-MODEL), a genome-scale metabolic model of Minicystis rosea. It holds 4 reactions and 1 gene.

1. Maltose:phosphate 1-beta-D-glucosyltransferase (rxn01132_c0), EC 2.4.1.8
   Maltose + Phosphate -> D-Glucose + beta-D-Glucose 1-phosphate  (cytosol)
   Genes: NZ_CP016211_1_10449035_10451200

2. beta-D-Glucose 1-phosphate 1,6-phosphomutase (rxn01967_c0), EC 5.4.2.6
   beta-D-Glucose 1-phosphate <-> beta-D-Glucose 6-phosphate  (cytosol)

3. Maltose:phosphate 1-beta-D-glucosyltransferase (rxn15222_c0), EC 2.4.1.8
   Phosphate + beta-Maltose -> beta-D-Glucose 1-phosphate + ALPHA-D-GLUCOSE  (cytosol)
   Genes: NZ_CP016211_1_10449035_10451200

4. Maltose:phosphate 1-beta-D-glucosyltransferase (rxn15560_c0), EC 2.4.1.8
   Maltose + Phosphate -> beta-D-Glucose 1-phosphate + ALPHA-D-GLUCOSE  (cytosol)
   Genes: NZ_CP016211_1_10449035_10451200